Oxidative phosphorylation - Erythrobacter aureus
KEGG pathway err00190
Organism: Erythrobacter aureus (Prokaryotes > Bacteria > Alphaproteobacteria > Erythrobacter)
The steps and any description are KEGG's general ones. This genome's genes are matched to them by orthology.
Only part of this genome's gene assignments is listed here.
Class: Metabolism > Energy metabolism

Reactions:
  Succinate + Quinone => Fumarate + Hydroquinone. Quinone + Succinate <=> Hydroquinone + Fumarate (R02164, EC 1.3.5.1). Catalysed by succinate dehydrogenase flavoprotein subunit: DVR09_10735; succinate dehydrogenase iron-sulfur subunit: DVR09_10390; succinate dehydrogenase cytochrome b subunit: sdhC (DVR09_10745); succinate dehydrogenase membrane anchor subunit: sdhD (DVR09_10740).
  Ubiquinone + NADH + H+ => Ubiquinol + NAD+. Ubiquinone + NADH + H+ + 4 H+ <=> Ubiquinol + NAD+ + 4 H+ (R11945, EC 7.1.1.2). Catalysed by NADH-quinone oxidoreductase subunit A: DVR09_10305; NADH-quinone oxidoreductase subunit B: DVR09_10300; NADH-quinone oxidoreductase subunit C: DVR09_10295; NADH-quinone oxidoreductase subunit D: DVR09_10285; NADH-quinone oxidoreductase subunit E: nuoE (DVR09_10275); NADH-quinone oxidoreductase subunit F: DVR09_10270; NADH-quinone oxidoreductase subunit G: DVR09_10260; NADH-quinone oxidoreductase subunit H: DVR09_10255; NADH-quinone oxidoreductase subunit I: DVR09_10250; NADH-quinone oxidoreductase subunit J: DVR09_10245; NADH-quinone oxidoreductase subunit K: DVR09_10240; NADH-quinone oxidoreductase subunit L: DVR09_10235; NADH-quinone oxidoreductase subunit M: DVR09_10230; NADH-quinone oxidoreductase subunit N: DVR09_10225.

Other genes on the map:
  ccoN (DVR09_04855): cytochrome-c oxidase, cbb3-type subunit I [K00404; EC 7.1.1.9]
  ccoO (DVR09_04850): cytochrome c oxidase cbb3-type subunit II [K00405]
  ccoP (DVR09_04840): cytochrome c oxidase cbb3-type subunit III [K00406]
  petA (DVR09_03180): ubiquinol-cytochrome c reductase iron-sulfur subunit [K00411; EC 7.1.1.8]
  DVR09_00475: cytochrome ubiquinol oxidase subunit I [K00425; EC 7.1.1.7]
  cydB (DVR09_00470): cytochrome d ubiquinol oxidase subunit II [K00426; EC 7.1.1.7]
  DVR09_11960: RNA degradosome polyphosphate kinase [K00937; EC 2.7.4.1]
  DVR09_01005: inorganic diphosphatase [K01507; EC 3.6.1.1]
  DVR09_12585: F0F1 ATP synthase subunit alpha [K02111; EC 7.1.2.2, 7.2.2.1]
  atpD (DVR09_12600): F0F1 ATP synthase subunit beta [K02112; EC 7.1.2.2, 7.2.2.1]
  DVR09_12580: F0F1 ATP synthase subunit delta [K02113]
  DVR09_12590: F0F1 ATP synthase subunit gamma [K02115]
  DVR09_07135: protoheme IX farnesyltransferase [K02257; EC 2.5.1.141]
  DVR09_07140: cytochrome c oxidase assembly protein [K02258]
  DVR09_02545: heme A synthase [K02259; EC 1.17.99.9]
  ctaD (DVR09_07125): cytochrome c oxidase subunit I [K02274; EC 7.1.1.9]
  coxB (DVR09_07120): cytochrome c oxidase subunit II [K02275; EC 7.1.1.9]
  DVR09_07145: cytochrome c oxidase subunit 3 [K02276; EC 7.1.1.9]
  DVR09_04330: cytochrome c family protein [K08738]
  ppk2 (DVR09_01650): polyphosphate kinase 2 [K22468; EC 2.7.4.34]

Modules complete in this genome:
  Cytochrome c oxidase, cbb3-type (M00156)
  NADH:quinone oxidoreductase, prokaryotes (M00144)
  Succinate dehydrogenase, prokaryotes (M00149)
  Cytochrome c oxidase, prokaryotes (M00155)
  F-type ATPase, prokaryotes and chloroplasts (M00157)
